Organism: Brassica oleracea
Source: MapMan bin assignment (PLAZA 5.0)

Genes assigned to this bin (2):
- BolC3t12595H
- BolC6t36909H

MapMan bin: Cell cycle organisation > mitosis and meiosis > meiotic recombination > DNA strand exchange > DMC1-recruitment protein (BRCA2)
Identifier: 13.3.5.4.2
Parent bin: Cell cycle organisation > mitosis and meiosis > meiotic recombination > DNA strand exchange
